Benzoate degradation in Francisella opportunistica
Subsystem of 2016519.3 (emmamglass/ProbioticsAndWomensHealth), a genome-scale metabolic model of Francisella opportunistica. It holds 3 reactions and 4 genes.
The model file names no subsystems; reactions are grouped by the subsystem or pathway that their identifiers have in BiGG, VMH, KEGG or MetaCyc, so a group may be only a fragment of its pathway.
Gene identifiers with a prefix, such as fmi:F0R74_09860, appear to be sequence matches in KEGG and can belong to other species.

1. 4-Carboxymuconolactone carboxy-lyase (rxn02483_c), EC 4.1.1.44
   4-Carboxymuconolactone + H+ → 3-oxoadipate-enol-lactone + CO2  (cytosol)
   Genes: fmi:F0R74_09860

2. 3-hydroxypimeloyl-CoA:NAD+ oxidoreductase (rxn03617_c), EC 1.1.1.259
   3-Hydroxypimelyl-CoA + NAD ⇌ 3-Ketopimelyl-CoA + NADH + H+  (cytosol)
   Genes: ngv:CDO52_07320 or frm:BBG19_0341

3. dicarboxylate 3oxoacyl-coa thiolase (c7:0) (rxn03866_c), EC 2.3.1.-
   CoA + 3-Ketopimelyl-CoA ⇌ Glutaryl-CoA + Acetyl-CoA  (cytosol)
   Genes: frm:BBG19_0340